Purine metabolism in Actinosynnema pretiosum
Subsystem of ATCC31280 (hongzhonglu/AlphaGEM), a genome-scale metabolic model of Actinosynnema pretiosum. It holds 65 reactions and 69 genes.

1. guanosine 3 5 bisdiphosphate 3 diphosphohydrolase (rxn00242_c0), EC 3.1.7.2
   H2O + Guanosine 3',5'-bis(diphosphate) → PPi + GDP  (cytosol)
   Genes: 42197.4.peg.1216

2. ATP pyruvate 2 O phosphotransferase (rxn00148_c0), EC 2.7.1.40
   ATP + Pyruvate ⇌ H+ + ADP + Phosphoenolpyruvate  (cytosol)
   Genes: 42197.4.peg.5779

3. ATP:AMP phosphotransferase (rxn00097_c0), EC 2.7.4.3
   H+ + ATP + AMP ⇌ 2 ADP  (cytosol)
   Genes: (42197.4.peg.6694 or 42197.4.peg.5715) or 42197.4.peg.408

4. 1-(5-Phospho-D-ribosyl)-5-amino-4-imidazolecarboxylate carboxy-lyase (rxn02938_c0), EC 4.1.1.21
   H+ + 5'-Phosphoribosyl-4-carboxy-5-aminoimidazole → CO2 + AIR  (cytosol)
   Genes: (42197.4.peg.6467 and 42197.4.peg.6466) or 42197.4.peg.6467 or 42197.4.peg.6466

5. 2 Formamido N1 5 phosphoribosylacetamidine cyclo ligase ADP forming (rxn02937_c0), EC 6.3.3.1
   ATP + 5'-Phosphoribosylformylglycinamidine ⇌ H+ + ADP + Phosphate + AIR  (cytosol)
   Genes: 42197.4.peg.6958 or 42197.4.peg.6958

6. 2'-Deoxyguanosine 5'-monophosphate phosphohydrolase (rxn01445_c0), EC 3.1.3.5
   H2O + dGMP → Phosphate + Deoxyguanosine  (cytosol)
   Genes: 42197.4.peg.149 or 42197.4.peg.176

7. Deoxyguanosine:orthophosphate ribosyltransferase (rxn01446_c0), EC 2.4.2.1, 2.4.2.4
   Phosphate + Deoxyguanosine ⇌ deoxyribose-1-phosphate + Guanine  (cytosol)
   Genes: 42197.4.peg.6520

8. guanosine phosphate alpha D ribosyltransferase (rxn01548_c0), EC 2.4.2.1, 2.4.2.15
   Phosphate + Guanosine ⇌ Ribose 1-phosphate + Guanine  (cytosol)
   Genes: 42197.4.peg.6520

9. GMP diphosphate 5 phospho alpha D ribosyltransferase (rxn00915_c0), EC 2.4.2.22, 2.4.2.7, 2.4.2.8
   PRPP + Guanine → PPi + H+ + GMP  (cytosol)
   Genes: 42197.4.peg.297 or 42197.4.peg.3930

10. Guanosine 5'-monophosphate phosphohydrolase (rxn00913_c0), EC 3.1.3.5
   H2O + GMP → Phosphate + Guanosine  (cytosol)
   Genes: 42197.4.peg.149 or 42197.4.peg.176

11. Guanosine ribohydrolase (rxn01226_c0), EC 3.2.2.1, 3.2.2.8
   H2O + Guanosine ⇌ D-Ribose + Guanine  (cytosol)
   Genes: 42197.4.peg.2705 or 42197.4.peg.6164 or 42197.4.peg.3939

12. Adenosine ribohydrolase (rxn00927_c0), EC 3.2.2.1, 3.2.2.7, 3.2.2.8
   H2O + Adenosine ⇌ D-Ribose + Adenine  (cytosol)
   Genes: (42197.4.peg.2705 or 42197.4.peg.6164 or 42197.4.peg.3939) or (42197.4.peg.3210 or 42197.4.peg.6427)

13. Xanthosine ribohydrolase (rxn01545_c0), EC 3.2.2.1, 3.2.2.8
   H2O + Xanthosine ⇌ XAN + D-Ribose  (cytosol)
   Genes: 42197.4.peg.3939 or 42197.4.peg.2705 or 42197.4.peg.6164

14. Inosine ribohydrolase (rxn01299_c0), EC 3.2.2.1, 3.2.2.2, 3.2.2.8
   H2O + Inosine ⇌ HYXN + D-Ribose  (cytosol)
   Genes: 42197.4.peg.3939 or 42197.4.peg.6164 or 42197.4.peg.2705

15. IMP diphosphate phospho D ribosyltransferase (rxn00836_c0), EC 2.4.2.8
   PRPP + HYXN → PPi + H+ + IMP  (cytosol)
   Genes: 42197.4.peg.297

16. IMP:L-aspartate ligase (GDP-forming) (rxn00838_c0), EC 6.3.4.4
   IMP + L-Aspartate + GTP → 2 H+ + Phosphate + GDP + Adenylosuccinate  (cytosol)
   Genes: 42197.4.peg.3836 or 42197.4.peg.7010

17. N6 1 2 dicarboxyethylAMP AMP lyase fumarate forming (rxn00800_c0), EC 4.3.2.2
   Adenylosuccinate ⇌ AMP + Fumarate  (cytosol)
   Genes: 42197.4.peg.6990 or 42197.4.peg.6990

18. 1 5 Phosphoribosyl 5 amino 4 N succinocarboxamide imidazole AMP lyase (rxn03136_c0), EC 4.3.2.2
   SAICAR ⇌ H+ + Fumarate + AICAR  (cytosol)
   Genes: 42197.4.peg.6990 or 42197.4.peg.6990

19. 10 Formyltetrahydrofolate 5 phosphoribosyl 5 amino 4 imidazolecarboxamide formyltransferase (rxn03137_c0), EC 2.1.2.3
   10-Formyltetrahydrofolate + AICAR ⇌ Tetrahydrofolate + FAICAR  (cytosol)
   Genes: 42197.4.peg.6605 and 42197.4.peg.6605

20. 10 Formyltetrahydrofolate 5 phosphoribosylglycinamide formyltransferase (rxn03004_c0), EC 2.1.2.2
   10-Formyltetrahydrofolate + GAR ⇌ H+ + Tetrahydrofolate + N-Formyl-GAR  (cytosol)
   Genes: 42197.4.peg.6606 or 42197.4.peg.6606

21. 5 Phosphoribosylformylglycinamide L glutamine amido ligase ADP forming (rxn03084_c0), EC 6.3.5.3
   H2O + ATP + L-Glutamine + N-Formyl-GAR → H+ + ADP + Phosphate + L-Glutamate + 5'-Phosphoribosylformylglycinamidine  (cytosol)
   Genes: 42197.4.peg.6979 and 42197.4.peg.6980 and 42197.4.peg.6978

22. IMP 1,2-hydrolase (decyclizing) (rxn00832_c0), EC 2.1.2.3, 3.5.4.10
   IMP + H2O ⇌ FAICAR  (cytosol)
   Genes: 42197.4.peg.6605 and 42197.4.peg.6605

23. Inosine 5'-monophosphate phosphohydrolase (rxn00831_c0), EC 3.1.3.5, 3.1.3.99
   IMP + H2O → Phosphate + Inosine  (cytosol)
   Genes: 42197.4.peg.149 or 42197.4.peg.176

24. inosine phosphate alpha D ribosyltransferase (rxn01358_c0), EC 2.4.2.1, 2.4.2.15
   Phosphate + Inosine ⇌ HYXN + Ribose 1-phosphate  (cytosol)
   Genes: 42197.4.peg.6520

25. hypoxanthine NAD oxidoreductase (rxn01297_c0), EC 1.17.1.4
   HYXN + H2O + NAD ⇌ H+ + NADH + XAN  (cytosol)
   Genes: 42197.4.peg.2720 or 42197.4.peg.1652

26. xanthine:NAD+ oxidoreductase (rxn01522_c0), EC 1.1.1.204, 1.17.1.4
   H2O + NAD + XAN → H+ + NADH + Urate  (cytosol)
   Genes: 42197.4.peg.2720 and 42197.4.peg.1652 and unknown gene

27. XMP:pyrophosphate phosphoribosyltransferase (rxn01544_c0), EC 2.4.2.22, 2.4.2.8
   PRPP + XAN → PPi + H+ + XMP  (cytosol)
   Genes: 42197.4.peg.297 or 42197.4.peg.3930

28. Xanthosine 5'-phosphate phosphohydrolase (rxn01961_c0), EC 3.1.3.5
   H2O + XMP → Phosphate + Xanthosine  (cytosol)
   Genes: 42197.4.peg.176 or 42197.4.peg.149

29. Xanthosine:orthophosphate ribosyltransferase (rxn01649_c0), EC 2.4.2.-, 2.4.2.1
   Phosphate + Xanthosine ⇌ Ribose 1-phosphate + XAN  (cytosol)
   Genes: 42197.4.peg.6520

30. Adenosine phosphate alpha D ribosyltransferase (rxn01138_c0), EC 2.4.2.1
   Phosphate + Adenosine ⇌ Ribose 1-phosphate + Adenine  (cytosol)
   Genes: 42197.4.peg.6520

31. AMP diphosphate phospho D ribosyltransferase (rxn00139_c0), EC 2.4.2.7, 2.4.2.8
   PRPP + Adenine → PPi + H+ + AMP  (cytosol)
   Genes: 42197.4.peg.1749

32. Deoxyadenosine:orthophosphate ribosyltransferase (rxn01859_c0), EC 2.4.2.1
   Phosphate + Deoxyadenosine ⇌ Adenine + deoxyribose-1-phosphate  (cytosol)
   Genes: 42197.4.peg.6520

33. Deoxyinosine:orthophosphate ribosyltransferase (rxn01985_c0), EC 2.4.2.1, 2.4.2.4
   Phosphate + Deoxyinosine ⇌ HYXN + deoxyribose-1-phosphate  (cytosol)
   Genes: 42197.4.peg.6520

34. D-Ribose 1,5-phosphomutase (rxn00778_c0), EC 5.4.2.2, 5.4.2.7
   Ribose 1-phosphate ⇌ ribose-5-phosphate  (cytosol)
   Genes: 42197.4.peg.1859 or (42197.4.peg.2777 or 42197.4.peg.3761 or 42197.4.peg.4607)

35. ATP D ribose 5 phosphate diphosphotransferase (rxn00770_c0), EC 2.7.6.1
   ATP + ribose-5-phosphate ⇌ H+ + PRPP + AMP  (cytosol)
   Genes: 42197.4.peg.635 or 42197.4.peg.1934

36. 5 phosphoribosylamine diphosphate phospho alpha D ribosyltransferase glutamate amidating (rxn00790_c0), EC 2.4.2.14
   PRPP + H2O + L-Glutamine → PPi + H+ + L-Glutamate + 5-Phosphoribosylamine  (cytosol)
   Genes: 42197.4.peg.6959 or 42197.4.peg.1364

37. 5-Phospho-D-ribosylamine:glycine ligase (ADP-forming) (rxn02895_c0), EC 6.3.4.13
   ATP + Glycine + 5-Phosphoribosylamine → H+ + ADP + Phosphate + GAR  (cytosol)
   Genes: 42197.4.peg.7005

38. IMP:NAD+ oxidoreductase (rxn00834_c0), EC 1.1.1.205
   IMP + H2O + NAD ⇌ H+ + NADH + XMP  (cytosol)
   Genes: 42197.4.peg.699 or 42197.4.peg.6636

39. Xanthosine-5'-phosphate:ammonia ligase (AMP-forming) (rxn00916_c0), EC 6.3.4.1, 6.3.5.2
   ATP + NH3 + XMP → PPi + 3 H+ + AMP + GMP  (cytosol)
   Genes: unknown gene

40. Guanosine 3',5'-cyclic phosphate 5'-nucleotidohydrolase (rxn00920_c0), EC 3.1.4.17, 3.1.4.35
   H2O + cGMP ⇌ H+ + GMP  (cytosol)
   Genes: 42197.4.peg.3596

41. ATP GMP phosphotransferase (rxn00239_c0), EC 2.7.4.8
   H+ + ATP + GMP ⇌ ADP + GDP  (cytosol)
   Genes: 42197.4.peg.5418 or 42197.4.peg.5418

42. Guanine aminohydrolase (rxn01225_c0), EC 3.5.4.3
   H+ + H2O + Guanine → NH3 + XAN  (cytosol)
   Genes: 42197.4.peg.1457 or 42197.4.peg.6544

43. Allantoate amidinohydrolase (rxn01746_c0), EC 3.5.3.4
   H2O + Allantoate ⇌ Urea + Ureidoglycolate  (cytosol)
   Genes: 42197.4.peg.6031

44. Urea amidohydrolase (rxn00101_c0), EC 3.5.1.5
   2 H+ + H2O + Urea → CO2 + 2 NH3  (cytosol)
   Genes: (unknown gene and 42197.4.peg.493 and 42197.4.peg.492) or (42197.4.peg.490 and unknown gene and 42197.4.peg.488 and 42197.4.peg.491)

45. ATP GDP phosphotransferase (rxn00237_c0), EC 2.7.4.6
   ATP + GDP ⇌ ADP + GTP  (cytosol)
   Genes: 42197.4.peg.1166

46. Adenosine 5'-monophosphate phosphohydrolase (rxn00132_c0), EC 3.1.3.5
   H2O + AMP → Phosphate + Adenosine  (cytosol)
   Genes: 42197.4.peg.149 or 42197.4.peg.176

47. ATP:adenosine 5'-phosphotransferase (rxn00134_c0), EC 2.7.1.20, 2.7.1.74
   ATP + Adenosine ⇌ H+ + ADP + AMP  (cytosol)
   Genes: 42197.4.peg.5706

48. Adenosine aminohydrolase (rxn01137_c0), EC 3.5.4.4
   H+ + H2O + Adenosine → NH3 + Inosine  (cytosol)
   Genes: 42197.4.peg.6544 or 42197.4.peg.1457

49. ATP:(d)GMP phosphotransferase (rxn01509_c0), EC 2.7.4.12, 2.7.4.8
   H+ + ATP + dGMP ⇌ ADP + dGDP  (cytosol)
   Genes: 42197.4.peg.5418 or 42197.4.peg.5418

50. ATP dGDP phosphotransferase (rxn01353_c0), EC 2.7.4.6
   ATP + dGDP ⇌ ADP + dGTP  (cytosol)
   Genes: 42197.4.peg.1166

51. 1 5 Phosphoribosyl 5 amino 4 carboxyimidazole L aspartate ligase ADP forming (rxn03147_c0), EC 6.3.2.6
   L-Aspartate + ATP + 5'-Phosphoribosyl-4-carboxy-5-aminoimidazole → H+ + ADP + Phosphate + SAICAR  (cytosol)
   Genes: 42197.4.peg.6985 or 42197.4.peg.6958

52. ATP IDP phosphotransferase (rxn00515_c0), EC 2.7.4.6
   ATP + IDP ⇌ ADP + ITP  (cytosol)
   Genes: 42197.4.peg.1166

53. ADPribose ribophosphohydrolase (rxn00775_c0), EC 3.6.1.-, 3.6.1.13, 3.6.1.21
   H2O + ADPribose → 2 H+ + AMP + ribose-5-phosphate  (cytosol)
   Genes: 42197.4.peg.1709 or 42197.4.peg.6226 or 42197.4.peg.969 or 42197.4.peg.5620

54. 2 Deoxyadenosine 5 diphosphate oxidized thioredoxin 2 oxidoreductase (rxn05231_c0), EC 1.17.4.1
   ADP + trdrd → H2O + trdox + dADP  (cytosol)
   Genes: 42197.4.peg.3266 or 42197.4.peg.3265

55. ATP dAMP phosphotransferase (rxn01127_c0), EC 2.7.4.11, 2.7.4.3
   H+ + ATP + dAMP ⇌ ADP + dADP  (cytosol)
   Genes: (42197.4.peg.6694 or 42197.4.peg.5715) or 42197.4.peg.408

56. ATP dADP phosphotransferase (rxn00839_c0), EC 2.7.4.6
   ATP + dADP ⇌ ADP + dATP  (cytosol)
   Genes: 42197.4.peg.1166

57. ATP:sulfate adenylyltransferase (rxn00379_c0), EC 2.7.7.4
   ATP + Sulfate ⇌ PPi + APS  (cytosol)
   Genes: 42197.4.peg.1233 or 42197.4.peg.1232

58. ATP GTP 3 diphosphotransferase (rxn00303_c0), EC 2.7.6.5
   ATP + GTP ⇌ 2 H+ + AMP + Guanosine 5'-triphosphate,3'-diphosphate  (cytosol)
   Genes: 42197.4.peg.1750 or 42197.4.peg.2349

59. ATP diphosphate lyase cyclizing 3 5 cyclic AMP forming (rxn00065_c0), EC 4.6.1.1
   ATP → PPi + H+ + cAMP  (cytosol)
   Genes: (42197.4.peg.1084 or 42197.4.peg.3834 or 42197.4.peg.2444 or 42197.4.peg.2955) or (42197.4.peg.2955 or 42197.4.peg.3834 or 42197.4.peg.2444 or 42197.4.peg.1084)

60. Adenosine 3',5'-phosphate 5'-nucleotidohydrolase (rxn00140_c0), EC 3.1.4.17, 3.1.4.53
   H2O + cAMP ⇌ H+ + AMP  (cytosol)
   Genes: 42197.4.peg.3596

61. 2'-Deoxyadenosine 5'-monophosphate phosphohydrolase (rxn01507_c0), EC 3.1.3.5
   H2O + dAMP → Phosphate + Deoxyadenosine  (cytosol)
   Genes: 42197.4.peg.149 or 42197.4.peg.176

62. Deoxyadenosine aminohydrolase (rxn01858_c0), EC 3.5.4.4
   H+ + H2O + Deoxyadenosine → NH3 + Deoxyinosine  (cytosol)
   Genes: 42197.4.peg.1457 or 42197.4.peg.6544

63. 2 Deoxyguanosine 5 diphosphate oxidized thioredoxin 2 oxidoreductase (rxn05233_c0), EC 1.17.4.1
   GDP + trdrd → H2O + trdox + dGDP  (cytosol)
   Genes: 42197.4.peg.3266 or 42197.4.peg.3265

64. 5-Hydroxyisourate amidohydrolase (rxn04453_c0), EC 3.5.2.17
   H2O + 5-Hydroxyisourate → H+ + 5-Hydroxy-2-oxo-4-ureido-2,5-dihydro-1H-imidazole-5-carboxylate  (cytosol)
   Genes: 42197.4.peg.5424 or 42197.4.peg.5076

65. rxn04457 (rxn04457_c0)
   5-Hydroxy-2-oxo-4-ureido-2,5-dihydro-1H-imidazole-5-carboxylate → CO2 + (R)-Allantoin  (cytosol)
   Genes: unknown gene